External stimuli response > symbiont > symbiosis signalling pathway > infection-specific kinase (RINRK)
Lupinus albus, MapMan bin assignment (PLAZA 5.0)

Identifier: 26.10.1.11
Parent bin: External stimuli response > symbiont > symbiosis signalling pathway

Genes assigned to this bin (2):
- Lalb_Chr10g0104311
- Lalb_Chr08g0236331
